MapMan bin: Nutrient uptake > sulfur assimilation
Species: Digitaria exilis
Database: MapMan bin assignment (PLAZA 5.0)
Identifier: 25.2
Parent bin: Nutrient uptake
Child terms with annotated genes: Nutrient uptake > sulfur assimilation > sulfate assimilation (14); Nutrient uptake > sulfur assimilation > sulfite detoxification (4)

Nutrient uptake > sulfur assimilation > sulfate assimilation (14):
Dexi2A01G0027870, Dexi2A01G0030910, Dexi2B01G0026470, Dexi2B01G0029750, Dexi3A01G0019600, Dexi3B01G0020120, Dexi7A01G0000190, Dexi7B01G0000910, Dexi8A01G0016060, Dexi8B01G0014340, Dexi9A01G0009200, Dexi9B01G0008830, Dexi9B01G0043140, DexiUA01G0014300

Nutrient uptake > sulfur assimilation > sulfite detoxification (4):
Dexi3A01G0029400 Dexi3B01G0030510 Dexi6A01G0019290 Dexi6B01G0018300
